Organism: Streptomyces chromofuscus. Proteins placed by automatic annotation (unreviewed entries).

Member: anhydro-N-acetylmuramic acid kinase (EC 2.7.1.170). Genes: anmK (IPT68_31365, A0A7M2T606)
  1,6-anhydro-N-acetyl-beta-muramate + ATP + H2O = N-acetyl-D-muramate 6-phosphate + ADP + H(+) [RHEA:24952]

Pathway: peptidoglycan recycling (cell wall biogenesis) in Streptomyces chromofuscus.
